One subsystem of EMBL GEMs Luteimonas tolerans UM1, a genome-scale metabolic model of Luteimonas tolerans UM1: 4 reactions and 2 genes.
The model file names no subsystems; reactions are grouped by the subsystem or pathway that their identifiers have in BiGG, VMH, KEGG or MetaCyc, so a group may be only a fragment of its pathway.

reaction | equation | compartment | EC | gene rule | PMID
Arginase | L-Arginine + H2O → Urea + L Ornithine | cytosol | 3.5.3.1 | WP_076584518.1 | -
Ornithine carbamoyltransferase | Carbamoyl phosphate + L Ornithine ⇌ L-Citrulline + H+ + Phosphate | cytosol | 2.1.3.3 | - | -
Histidinol phosphate transaminase | L-Glutamate + 3-(Imidazol-4-yl)-2-oxopropyl phosphate → 2-Oxoglutarate + H+ + L-Histidinol phosphate | cytosol | 2.6.1.9 | WP_083688527.1 | -
Methylmalonate semialdehyde dehydrogenase  acylating | CoA + NAD+ + S Methylmalonate semialdehyde → CO2 + NADH + Propanoyl-CoA | cytosol | - | - | -

Subsystem: Amino acids and related molecules